Organism: Moritella yayanosii. Proteins placed by automatic annotation (unreviewed entries).

Sub-pathway: 1-deoxy-D-xylulose 5-phosphate from D-glyceraldehyde 3-phosphate and pyruvate
Step 1 of 1: 1-deoxy-D-xylulose-5-phosphate synthase (EC 2.2.1.7). Genes: dxs (MORIYA_3722, A0A330LT82)
  D-glyceraldehyde 3-phosphate + pyruvate + H(+) = 1-deoxy-D-xylulose 5-phosphate + CO2 [RHEA:12605]

Pathway: 1-deoxy-D-xylulose 5-phosphate biosynthesis (metabolic intermediate biosynthesis) in Moritella yayanosii.
